# ABC transporters - Cicer arietinum (chickpea)
KEGG pathway cam02010
Organism: Cicer arietinum (chickpea) (Eukaryotes > Plants > Eudicots > Pea family)
Genes are placed on KEGG's reference pathway by orthology. The organism may not use every step.
Class: Environmental Information Processing > Membrane transport

The ATP-binding cassette (ABC) transporters form one of the largest known protein families, and are widespread in bacteria, archaea, and eukaryotes. They couple ATP hydrolysis to active transport of a wide variety of substrates such as ions, sugars, lipids, sterols, peptides, proteins, and drugs. The structure of a prokaryotic ABC transporter usually consists of three components; typically two integral membrane proteins each having six transmembrane segments, two peripheral proteins that bind and hydrolyze ATP, and a periplasmic (or lipoprotein) substrate-binding protein. Many of the genes for the three components form operons as in fact observed in many bacterial and archaeal genomes. On the other hand, in a typical eukaryotic ABC transporter, the membrane spanning protein and the ATP-binding protein are fused, forming a multi-domain protein with the membrane-spanning domain (MSD) and the nucleotide-binding domain (NBD).

[Genes]
* 101502626: ABC transporter [K05643]
* 101502207: ABC transporter [K05657]
* 101489264: ABC transporter
* 101489402: ABC transporter
* 101490055: ABC transporter
* 101490300: putative multidrug resistance protein isoform X1 [K05658; EC 7.6.2.2]
* 101490314: putative multidrug resistance protein [K05658; EC 7.6.2.2]
* 101494238: ABC transporter
* 101495002: ABC transporter
* 101496340: ABC transporter
* 101498870: ABC transporter
* 101499191: ABC transporter
* 101499513: ABC transporter
* 101499791: ABC transporter
* 101499812: ABC transporter
* 101501233: ABC transporter
* 101501577: ABC transporter
* 101507239: ABC transporter
* 101508074: ABC transporter
* 101508388: ABC transporter
* 101510771: ABC transporter
* 101510971: ABC transporter
* 101511590: ABC transporter
* 101512893: ABC transporter
* 101513128: putative ABC transporter
* 101514025: ABC transporter
* 101500289: ABC transporter [K05662]
* 101495585: ABC transporter [K05674]
